L-tryptophan biosynthesis in Corynebacterium urealyticum DSM 7109

Class: Amino-acid biosynthesis. Proteins placed by automatic annotation (unreviewed entries).

Sub-pathway: L-tryptophan from chorismate
Step 1 of 5: anthranilate synthase (EC 4.1.3.27). Genes: trpE (cu1167, B1VH86)
  chorismate + L-glutamine = anthranilate + pyruvate + L-glutamate + H(+) [RHEA:21732]
Step 2 of 5: anthranilate phosphoribosyltransferase (EC 2.4.2.18). Genes: trpD (cu1237, B1VHF6)
  N-(5-phospho-beta-D-ribosyl)anthranilate + diphosphate = 5-phospho-alpha-D-ribose 1-diphosphate + anthranilate [RHEA:11768]
Step 4 of 5: indole-3-glycerol-phosphate synthase (EC 4.1.1.48). Genes: trpC (cu1165, B1VH84)
  1-(2-carboxyphenylamino)-1-deoxy-D-ribulose 5-phosphate + H(+) = (1S,2R)-1-C-(indol-3-yl)glycerol 3-phosphate + CO2 + H2O [RHEA:23476]
Step 5 of 5: tryptophan synthase (EC 4.2.1.20). Genes: trpB (cu1164, B1VH83)
  (1S,2R)-1-C-(indol-3-yl)glycerol 3-phosphate + L-serine = D-glyceraldehyde 3-phosphate + L-tryptophan + H2O [RHEA:10532]
